Organism: Quercus lobata
Source: MapMan bin assignment (PLAZA 5.0)

Genes assigned to this bin (5):
- LOC115991799 (pyruvate decarboxylase 1)
- QL08p015811
- LOC115956073 (pyruvate decarboxylase 2)
- QL07p034707
- QL07p034831

MapMan bin: Carbohydrate metabolism > fermentation > acetic acid biosynthesis > pyruvate decarboxylase (PDC)
Identifier: 3.11.1.1
Parent bin: Carbohydrate metabolism > fermentation > acetic acid biosynthesis
